Organism: Miscanthus sinensis
Source: MapMan bin assignment (PLAZA 5.0)

TWS-precursor polypeptide (2):
Misin02G423900, Misin01G443900

Polypeptide (7):
Misin03G070300, Misin10G097500, Misin05G118300, Misin09G115400, Misin04G092300, Misin03G251700, Misin06G101100

Receptor (4):
Misin03G261200, Misin04G291000, Misin16G071500, Misin17G075100

MapMan bin: Phytohormone action > signalling peptides > NCRP (non-cysteine-rich-peptide) category > CIF-peptide activity
Identifier: 11.10.1.4
Parent bin: Phytohormone action > signalling peptides > NCRP (non-cysteine-rich-peptide) category
Child terms with annotated genes: Phytohormone action > signalling peptides > NCRP (non-cysteine-rich-peptide) category > CIF-peptide activity > TWS-precursor polypeptide (TWS1) (2); Phytohormone action > signalling peptides > NCRP (non-cysteine-rich-peptide) category > CIF-peptide activity > CIF-precursor polypeptide (7); Phytohormone action > signalling peptides > NCRP (non-cysteine-rich-peptide) category > CIF-peptide activity > CIF/TWS1-peptide receptor (GSO) (4)
